Pathway: Central carbon metabolism in cancer - Theropithecus gelada (gelada)
KEGG pathway tge05230
Organism: Theropithecus gelada (gelada) (Eukaryotes > Animals > Mammals > Primates)
Genes are placed on KEGG's reference pathway by orthology. The organism may not use every step.
Class: Human Diseases > Cancer: overview

## Interactions and regulation (reference wiring, genes placed by orthology)
- Key: -> activation, -| inhibition, => induced expression, =| repressed expression, --- binding, -+- dissociation, ..> indirect effect, -/- lost interaction, ... state change.
- SIRT6 -| MYC; HIF1A
- KIT group (KIT, MET, RET, EGFR, ERBB2, NTRK1, NTRK3, PDGFRA, PDGFRB, FGFR1, FGFR2, FGFR3, FLT3) -> HRAS/KRAS/NRAS (indirect effect)
- HRAS/KRAS/NRAS -> RAF1
- RAF1 -> MAP2K1/MAP2K2 (phosphorylation)
- MAP2K1/MAP2K2 -> MAPK3/MAPK1 (phosphorylation)
- MAPK3/MAPK1 -> MYC (phosphorylation)
- MYC => GLS2/GLS; SLC1A5; SLC2A2; SLC2A1; HK2 group (HK2, HK3, HK1, HKDC1); PGAM2 group (PGAM2, PGAM1, 112608399 [PGAM], 112620964 [PGAM], 112632851 [PGAM]); PKM/112635925 [PK]; LDHAL6A group (LDHAL6A, LDHA, LDHC, LDHAL6B, LDHB, 112605266 [LDH], 112613909 [LDH], 112624787 [LDH], 112634809 [LDH], 112636501 [LDH])
- TP53 -/- G6PD; SLC2A1/SLC2A2
- SIRT6 -/- MYC; HIF1A
- HIF1A => SLC2A1; HK2 group; PGAM2 group; LDHAL6A group; PKM/112635925 [PK]; PFKP/PFKL/PFKM; PDK1
- EGFR -> PIK3CA group (PIK3CA, PIK3CB, PIK3CD, PIK3R2, PIK3R3, PIK3R1) (indirect effect)
- PIK3CA group -> AKT3/AKT2/AKT1 (indirect effect)
- AKT3/AKT2/AKT1 -> MTOR (indirect effect)
- MTOR -> HIF1A; SLC7A5 (indirect effect)
- ERBB2 -> PIK3CA group (indirect effect)
- MET -> PIK3CA group (indirect effect)
- TP53 -/- TIGAR; PTEN
- PDK1 -| PDHA1 group (PDHA1, PDHA2, PDHB, 112605030 [PDHA])

## Genes
- 112605266: L-lactate dehydrogenase B chain-like isoform X1 [K00016; EC 1.1.1.27]
- LDHAL6A (112606119): L-lactate dehydrogenase A-like 6A [K00016; EC 1.1.1.27]
- LDHA (112606355): LOW QUALITY PROTEIN: L-lactate dehydrogenase A chain-like [K00016; EC 1.1.1.27]
- LDHC (112606356): L-lactate dehydrogenase C chain isoform X1 [K00016; EC 1.1.1.27]
- 112613909: L-lactate dehydrogenase B chain-like isoform X1 [K00016; EC 1.1.1.27]
- 112624787: L-lactate dehydrogenase B chain-like isoform X1 [K00016; EC 1.1.1.27]
- LDHAL6B (112627364): L-lactate dehydrogenase A-like 6B isoform X1 [K00016; EC 1.1.1.27]
- LDHB (112634676): L-lactate dehydrogenase B chain isoform X1 [K00016; EC 1.1.1.27]
- 112634809: L-lactate dehydrogenase B chain-like isoform X1 [K00016; EC 1.1.1.27]
- 112636501: L-lactate dehydrogenase B chain-like isoform X1 [K00016; EC 1.1.1.27]
- 112622516: LOW QUALITY PROTEIN: isocitrate dehydrogenase [NADP] cytoplasmic-like [K00031; EC 1.1.1.42]
- IDH2 (112628312): isocitrate dehydrogenase [NADP], mitochondrial isoform X1 [K00031; EC 1.1.1.42]
- IDH1 (112635915): isocitrate dehydrogenase [NADP] cytoplasmic [K00031; EC 1.1.1.42]
- G6PD (112615545): glucose-6-phosphate 1-dehydrogenase isoform X1 [K00036; EC 1.1.1.49, 1.1.1.363]
- 112605030: pyruvate dehydrogenase E1 component subunit alpha, somatic form, mitochondrial-like [K00161; EC 1.2.4.1]
- PDHA1 (112615463): pyruvate dehydrogenase E1 component subunit alpha, somatic form, mitochondrial isoform X1 [K00161; EC 1.2.4.1]
- PDHA2 (112625013): pyruvate dehydrogenase E1 component subunit alpha, testis-specific form, mitochondrial isoform X1 [K00161; EC 1.2.4.1]
- PDHB (112617828): pyruvate dehydrogenase E1 component subunit beta, mitochondrial isoform X1 [K00162; EC 1.2.4.1]
- HK2 (112604885): hexokinase-2 isoform X1 [K00844; EC 2.7.1.1]
- HK3 (112626931): hexokinase-3 [K00844; EC 2.7.1.1]
- HK1 (112631174): hexokinase-1 isoform X1 [K00844; EC 2.7.1.1]
- HKDC1 (112631439): putative hexokinase HKDC1 isoform X1 [K00844; EC 2.7.1.1]
- PFKP (112617401): ATP-dependent 6-phosphofructokinase, platelet type isoform X1 [K00850; EC 2.7.1.11]
- PFKL (112620269): ATP-dependent 6-phosphofructokinase, liver type isoform X1 [K00850; EC 2.7.1.11]
- PFKM (112634756): ATP-dependent 6-phosphofructokinase, muscle type isoform X1 [K00850; EC 2.7.1.11]
- PKM (112627604): pyruvate kinase PKM isoform X1 [K00873; EC 2.7.1.40]
- 112635925: pyruvate kinase PKM-like isoform X1 [K00873; EC 2.7.1.40]
- PIK3CA (112618874): phosphatidylinositol 4,5-bisphosphate 3-kinase catalytic subunit alpha isoform [K00922; EC 2.7.1.153]
- PIK3CB (112619294): phosphatidylinositol 4,5-bisphosphate 3-kinase catalytic subunit beta isoform [K00922; EC 2.7.1.153]
- PIK3CD (112634042): phosphatidylinositol 4,5-bisphosphate 3-kinase catalytic subunit delta isoform [K00922; EC 2.7.1.153]
- PTEN (112631315): phosphatidylinositol 3,4,5-trisphosphate 3-phosphatase and dual-specificity protein phosphatase PTEN isoform X1 [K01110; EC 3.1.3.16, 3.1.3.48, 3.1.3.67]
- GLS2 (112634835): glutaminase liver isoform, mitochondrial isoform X1 [K01425; EC 3.5.1.2]
- GLS (112635951): glutaminase kidney isoform, mitochondrial isoform X1 [K01425; EC 3.5.1.2]
- 112608399: phosphoglycerate mutase 1-like [K01834; EC 5.4.2.11]
- 112620964: phosphoglycerate mutase 1-like [K01834; EC 5.4.2.11]
- PGAM2 (112621296): phosphoglycerate mutase 2 [K01834; EC 5.4.2.11]
- PGAM1 (112631276): phosphoglycerate mutase 1 isoform X1 [K01834; EC 5.4.2.11]
- 112632851: phosphoglycerate mutase 1-like isoform X1 [K01834; EC 5.4.2.11]
- PIK3R2 (112612001): phosphatidylinositol 3-kinase regulatory subunit beta isoform X1 [K02649]
- PIK3R3 (112614522): phosphatidylinositol 3-kinase regulatory subunit gamma isoform X1 [K02649]
- PIK3R1 (112625914): phosphatidylinositol 3-kinase regulatory subunit alpha isoform X1 [K02649]
- HRAS (112607359): GTPase HRas isoform X1 [K02833]
- NTRK1 (112607006): high affinity nerve growth factor receptor isoform X1 [K03176; EC 2.7.10.1]
- EGFR (112620091): epidermal growth factor receptor isoform X1 [K04361; EC 2.7.10.1]
- FGFR1 (112629744): fibroblast growth factor receptor 1 isoform X1 [K04362; EC 2.7.10.1]
- PDGFRA (112625154): platelet-derived growth factor receptor alpha isoform X1 [K04363; EC 2.7.10.1]
- RAF1 (112619721): RAF proto-oncogene serine/threonine-protein kinase isoform X1 [K04366; EC 2.7.11.1]
- MAP2K1 (112627624): dual specificity mitogen-activated protein kinase kinase 1 isoform X1 [K04368; EC 2.7.12.2]
- MAP2K2 (112612394): LOW QUALITY PROTEIN: dual specificity mitogen-activated protein kinase kinase 2 [K04369; EC 2.7.12.2]
- MAPK3 (112614214): mitogen-activated protein kinase 3 isoform X1 [K04371; EC 2.7.11.24]
- MAPK1 (112632792): mitogen-activated protein kinase 1 isoform X1 [K04371; EC 2.7.11.24]
- MYC (112630275): myc proto-oncogene protein [K04377]
- TP53 (112610199): cellular tumor antigen p53 isoform X1 [K04451]
- AKT3 (112609286): RAC-gamma serine/threonine-protein kinase isoform X1 [K04456; EC 2.7.11.1]
- AKT2 (112612288): RAC-beta serine/threonine-protein kinase isoform X1 [K04456; EC 2.7.11.1]
- AKT1 (112629473): RAC-alpha serine/threonine-protein kinase isoform X1 [K04456; EC 2.7.11.1]
- ERBB2 (112608971): receptor tyrosine-protein kinase erbB-2 [K05083; EC 2.7.10.1]
- PDGFRB (112626117): platelet-derived growth factor receptor beta isoform X1 [K05089; EC 2.7.10.1]
- KIT (112624589): mast/stem cell growth factor receptor Kit isoform X1 [K05091; EC 2.7.10.1]
- FLT3 (112610848): receptor-type tyrosine-protein kinase FLT3 isoform X1 [K05092; EC 2.7.10.1]
- FGFR2 (112631500): fibroblast growth factor receptor 2 isoform X1 [K05093; EC 2.7.10.1]
- FGFR3 (112625207): fibroblast growth factor receptor 3 isoform X1 [K05094; EC 2.7.10.1]
- MET (112620574): hepatocyte growth factor receptor isoform X1 [K05099; EC 2.7.10.1]
- NTRK3 (112629228): NT-3 growth factor receptor isoform X1 [K05101; EC 2.7.10.1]
- RET (112631475): proto-oncogene tyrosine-protein kinase receptor Ret [K05126; EC 2.7.10.1]
- SLC1A5 (112611869): solute carrier family 1 (neutral amino acid transporter), member 5 [K05616]
- MTOR (112623568): serine/threonine-protein kinase mTOR [K07203; EC 2.7.11.1]
- SLC2A1 (112630294): solute carrier family 2, facilitated glucose transporter member 1 [K07299]
- SLC2A2 (112618751): solute carrier family 2, facilitated glucose transporter member 2 isoform X1 [K07593]
- KRAS (112634105): GTPase KRas isoform X1 [K07827]
- NRAS (112619416): GTPase NRas isoform X1 [K07828]
- SLC16A3 (112609745): MFS transporter, MCT family, solute carrier family 16 (monocarboxylic acid transporters), member 3 [K08180]
- HIF1A (112629175): hypoxia-inducible factor 1-alpha isoform X1 [K08268]
- SIRT3 (112606036): NAD-dependent protein deacetylase sirtuin-3, mitochondrial isoform X1 [K11413; EC 2.3.1.286]
- SIRT6 (112613307): LOW QUALITY PROTEIN: NAD-dependent protein deacetylase sirtuin-6 [K11416; EC 2.3.1.286]
- PDK1 (112635987): pyruvate dehydrogenase (acetyl-transferring) kinase isozyme 1, mitochondrial [K12077; EC 2.7.11.2]
- GCK (112620869): glucokinase isoform X1 [K12407; EC 2.7.1.2]
- SLC7A5 (112614115): solute carrier family 7 (L-type amino acid transporter), member 5 [K13780]
- TIGAR (112634874): fructose-2,6-bisphosphatase TIGAR isoform X1 [K14634; EC 3.1.3.46]
